5-deoxystrigol biosynthesis

Organism: Zea mays NC350
Source: MaizeGDB_E2P2_NC350 E2P2 pathway table (computationally predicted pathway/genome database)

Reaction steps:
1. β-carotene <=> 9-cis-β-carotene (EC 5.2.1.14; RXN-13641)
   enzyme: beta-carotene isomerase, encoded by Zm00036ab117610, Zm00036ab267430, Zm00036ab312760, Zm00036ab392000, Zm00036ab425440, Zm00036ab429670
2. 9-cis-β-carotene + dioxygen => 9-cis-10'-apo-β-carotenal + β-ionone (EC 1.13.11.68; RXN-13642)
   enzyme: 9-cis-beta-carotene 9',10'-cleaving dioxygenase, encoded by Zm00036ab076810
3. 9-cis-10'-apo-β-carotenal + 2 dioxygen => carlactone + (2E,4E,6E)-7-hydroxy-4-methylhepta-2,4,6-trienal (EC 1.13.11.69; RXN-13643)
   enzyme: carlactone synthase, encoded by Zm00036ab156860
4. carlactone + dioxygen + an oxidized electron carrier => carlactone carboxylate + a reduced two electron carrier + H+ (RXN-13644)
   no enzyme is linked to this step in the database
5. carlactone carboxylate + an oxidized electron carrier + H+ => (+)-5-deoxystrigol + a reduced two electron carrier (RXN-13645)
   no enzyme is linked to this step in the database

Genes (8): Zm00036ab117610, Zm00036ab267430, Zm00036ab312760, Zm00036ab392000, Zm00036ab425440, Zm00036ab429670, Zm00036ab076810, Zm00036ab156860

Identifier: PWY-7101
Pathway class: Plant Hormone Biosynthesis
Linked pathways: β-carotene -> β-carotene biosynthesis
Evidence in the reference record: computational

Summary (from the reference record of this pathway):
General Background Strigolactones are plant hormones that stimulate the branching and growth of symbiotic arbuscular mycorrhizal fungi, but inhibit plant shoot branching. They promote the probability of establishment of a symbiotic association between the plant and the fungi. The first strigolactone ((+)-strigol) was described from Gossypium hirsutum (cotton) infected by the root parasitic weeds Striga (witchweed) (hence the name). It has been shown that the seeds of the parasites germinated only if they were exposed to stimulant molecules present in the root exudate of the host. Although the nature of strigol was not understood at the time, it was observed that it was active at hormonal levels [PMID 17780042]. Discovery of additional strigolactones from other plants followed, such as sorgolactone from Sorghum bicolor, alectrol from Vigna unguiculata and (+)-orobanchol from Trifolium pratense (red clover). The real purpose of strigolactones, which was understood 40 years after the discovery of strigol, is to promote the formation of symbiotic associations known as arbuscular mycorrhiza, which consist of close interaction between the plants roots and Glomeromycota fungi [PMID 15944706, 16574693]. Arbuscular mycorrhiza, which are found in more than 80% of higher plant species, are one of the most ancient symbioses of land plants. The fungi acquire and deliver nutrients to the plants, which in return provide the fungi with carbohydrates produced by photosynthesis [PMID 15944687]. The lactones induce extensive hyphal branching in germinating spores of the fungi, which increases the chance of contact with the root and subsequently infecting it. The branching phenomenon has been known for more than 30 years before the identity of the chemical signal that promotes it has been traced to strigolactone. Since strigolactones are very labile and active at concentrations as low as picomolar, they are active only in close proximity to potential host roots, ensuring successful interaction between the fungi and the roots. About This Pathway Although the involvement of several dioxygenases in the pathway has been found earlier, full understanding of the earlier steps of the pathway leading to strigolactones biosynthesis was obtained only in 2012 [PMID 22422982]. The first committed step is catalyzed by a β-carotene isomerase, which converts the all-trans version of β-carotene to 9-cis-β-carotene. A dioxygenase, encoded by the CCD7 gene, cleaves this molecule between the 10' and 9' positions, producing 9-cis-10'-apo-β-carotenal (and releasing β-ionone). The key enzyme of the pathway, encoded by the CCD8 gene, catalyzes a complex reaction that involves the incorporation of two oxygen molecules and complete rearrangement, resulting in carlactone, a precursor of strigolactones that already contains some of the important structural features [PMID 22422982]. While the later steps of the pathway are not known yet, it has been proposed that only two additional steps may be necessary to obtain the synthesis of (+)-5-deoxystrigol [PMID 22422982].
